Porphyrin and chlorophyll metabolism in uncultured Clostridiales bacterium RUG798 (metagenomic species pangenome msp_0682)
Subsystem of Gut microbiome atlas model msp_0682, a genome-scale metabolic model of uncultured Clostridiales bacterium RUG798 (metagenomic species pangenome msp_0682). It holds 20 reactions.
The model file names no subsystems; reactions are grouped by the subsystem or pathway that their identifiers have in BiGG, VMH, KEGG or MetaCyc, so a group may be only a fragment of its pathway.

reaction | equation | compartment | EC | gene rule | PMID
5-Aminolevulinate hydro-lyase(adding 5-aminolevulinate and | 2 5-Aminolevulinate => 2 H2O + H+ + Porphobilinogen | cytosol | 4.2.1.24 | - | -
Porphobilinogen ammonia-lyase (polymerizing) | H2O + 4 Porphobilinogen => 4 NH3 + Hydroxymethylbilane | cytosol | 2.5.1.61, 4.3.1.8 | - | -
Hydroxymethylbilane hydro-lyase(cyclizing) | Hydroxymethylbilane <=> H2O + UroporphyrinogenIII | cytosol | 4.2.1.75 | - | -
Uroporphyrinogen-III carboxy-lyase | 4 H+ + UroporphyrinogenIII <=> 4 CO2 + CoproporphyrinogenIII | cytosol | 4.1.1.37 | - | -
Coproporphyrinogen:oxygen oxidoreductase(decarboxylating) | O2 + 2 H+ + CoproporphyrinogenIII => 2 H2O + 2 CO2 + ProtoporphyrinogenIX | cytosol | 1.3.3.3 | - | -
coproporphyrinogen-III:S-adenosyl-L-methionine | 2 S-Adenosyl-L-methionine + CoproporphyrinogenIII <=> 2 CO2 + 2 L-Methionine + ProtoporphyrinogenIX + 2 5'-Deoxyadenosine | cytosol | 1.3.99.22 | - | -
Protoporphyrin ferro-lyase | Protoporphyrin + Fe2+ => Heme + 2 H+ | cytosol | 4.99.1.1 | - | -
(S)-4-Amino-5-oxopentanoate 4,5-aminomutase | 5-Aminolevulinate <=> L-Glutamate1-semialdehyde | cytosol | 5.4.3.8 | - | -
L-glutamate-semialdehyde: NADP+ | NADPH + H+ + L-Glutamyl-tRNA-Glu <=> NADP + L-Glutamate1-semialdehyde + tRNA-Glu | cytosol | 1.2.1.70 | - | -
L-Glutamate:tRNA(Glu) ligase (AMP-forming) | ATP + L-Glutamate + H+ + tRNA-Glu => PPi + AMP + L-Glutamyl-tRNA-Glu | cytosol | 6.1.1.17, 6.1.1.24 | - | -
Nicotinate-nucleotide:dimethylbenzimidazole | Nicotinate ribonucleotide + Dimethylbenzimidazole <=> H+ + Niacin + alpha-Ribazole 5'-phosphate | cytosol | 2.4.2.21 | - | -
alpha-ribazole 5-phosphate phosphatase | H2O + alpha-Ribazole 5'-phosphate => Phosphate + H+ + alpha-Ribazole | cytosol | 3.1.3.73 | - | -
Adenosylcobalamin 5'-phosphate synthase | alpha-Ribazole + Adenosylcobinamide-GDP <=> GMP + Calomide | cytosol | 2.7.8.26 | - | -
cob(I)alamin adenosyltransferase | ATP + Cbl <=> Calomide + Triphosphate | cytosol | 2.5.1.17 | - | -
ATP:cob(I)yrinic acid-a,c-diamide Cobeta-adenosyltransferase | Triphosphate + Adenosyl cobyrinate diamide => ATP + Cob(I)yrinate diamide | cytosol | 2.5.1.17 | - | -
ATP:cobinamide Cobeta-adenosyltransferase | Triphosphate + Adenosyl cobinamide => ATP + Cobinamide | cytosol | 2.5.1.17 | - | -
Uroporphyrinogen I carboxy-lyase | 4 H+ + UroporphyrinogenI <=> 4 CO2 + CoproporphyrinogenI | cytosol | 4.1.1.37 | - | -
Adenosyl cobinamide kinase | ADP + H+ + Adenosyl cobinamide phosphate => ATP + Adenosyl cobinamide | cytosol | 2.7.1.156 | - | -
Adenosyl cobinamide phosphate guanyltransferase | GTP + H+ + Adenosyl cobinamide phosphate <=> PPi + Adenosylcobinamide-GDP | cytosol | 2.7.7.62 | - | -
rxn04413 | GDP + H+ + Adenosyl cobinamide phosphate => GTP + Adenosyl cobinamide | cytosol | 2.7.1.156 | - | -